ecHepG2 (ecModels, ecHepG2): Arachidonic acid metabolism (part 3 of 4)
Organism: Homo sapiens
694 reactions and 64 genes.

reaction | equation | compartment | EC | gene rule | PMID
HMR_1068No14: (No14) | 4.6296e-05 prot_Q5K4L6 [extracellular] + pmet_HMR_1068 [cytosol] → 12,13-epoxy-(6Z,9Z)-octadecadienoic acid [cytosol] + acetyl-CoA [cytosol] + AMP [cytosol] + H2O2 [cytosol] + NADH [cytosol] + PPi [cytosol] | several | - | SLC27A3 | -
HMR_1068No15: (No15) | 4.6296e-05 prot_Q4L235 [extracellular] + pmet_HMR_1068 [cytosol] → 12,13-epoxy-(6Z,9Z)-octadecadienoic acid [cytosol] + acetyl-CoA [cytosol] + AMP [cytosol] + H2O2 [cytosol] + NADH [cytosol] + PPi [cytosol] | several | - | AASDH | -
HMR_1068No16: (No16) | 12.8601 prot_Q15067 [extracellular] + pmet_HMR_1068 [cytosol] → 12,13-epoxy-(6Z,9Z)-octadecadienoic acid [cytosol] + acetyl-CoA [cytosol] + AMP [cytosol] + H2O2 [cytosol] + NADH [cytosol] + PPi [cytosol] | several | - | ACOX1 | -
HMR_1068No17: (No17) | 4.6296e-05 prot_Q96CM8 [extracellular] + pmet_HMR_1068 [cytosol] → 12,13-epoxy-(6Z,9Z)-octadecadienoic acid [cytosol] + acetyl-CoA [cytosol] + AMP [cytosol] + H2O2 [cytosol] + NADH [cytosol] + PPi [cytosol] | several | - | ACSF2 | -
HMR_1068No18: (No18) | 4.6296e-05 prot_Q6P1M0 [extracellular] + pmet_HMR_1068 [cytosol] → 12,13-epoxy-(6Z,9Z)-octadecadienoic acid [cytosol] + acetyl-CoA [cytosol] + AMP [cytosol] + H2O2 [cytosol] + NADH [cytosol] + PPi [cytosol] | several | - | SLC27A4 | -
HMR_1068No19: (No19) | 1.8769e-05 prot_P42765 [extracellular] + pmet_HMR_1068 [cytosol] → 12,13-epoxy-(6Z,9Z)-octadecadienoic acid [cytosol] + acetyl-CoA [cytosol] + AMP [cytosol] + H2O2 [cytosol] + NADH [cytosol] + PPi [cytosol] | several | - | ACAA2 | -
HMR_1068No20: (No20) | 4.6296e-05 prot_Q4G176 [extracellular] + pmet_HMR_1068 [cytosol] → 12,13-epoxy-(6Z,9Z)-octadecadienoic acid [cytosol] + acetyl-CoA [cytosol] + AMP [cytosol] + H2O2 [cytosol] + NADH [cytosol] + PPi [cytosol] | several | - | ACSF3 | -
HMR_1068No21: (No21) | 8.4175e-07 prot_Q86TX2 [extracellular] + pmet_HMR_1068 [cytosol] → 12,13-epoxy-(6Z,9Z)-octadecadienoic acid [cytosol] + acetyl-CoA [cytosol] + AMP [cytosol] + H2O2 [cytosol] + NADH [cytosol] + PPi [cytosol] | several | - | ACOT1 | -
HMR_1068No22: (No22) | 4.5612e-06 prot_Q9UHK6 [extracellular] + pmet_HMR_1068 [cytosol] → 12,13-epoxy-(6Z,9Z)-octadecadienoic acid [cytosol] + acetyl-CoA [cytosol] + AMP [cytosol] + H2O2 [cytosol] + NADH [cytosol] + PPi [cytosol] | several | - | AMACR | -
HMR_0954No2: (No2) | 2.1786e-05 prot_P20815 [extracellular] + pmet_HMR_0954 [cytosol] → 14,15-EET [cytosol] + H2O [cytosol] + NADP+ [cytosol] | several | - | CYP3A5 | -
HMR_0954No3: (No3) | 5.3163e-06 prot_P11511 [extracellular] + pmet_HMR_0954 [cytosol] → 14,15-EET [cytosol] + H2O [cytosol] + NADP+ [cytosol] | several | - | CYP19A1 | -
HMR_0954No4: (No4) | 2.1786e-05 prot_P04798 [extracellular] + pmet_HMR_0954 [cytosol] → 14,15-EET [cytosol] + H2O [cytosol] + NADP+ [cytosol] | several | - | CYP1A1 | -
HMR_0954No5: (No5) | 2.1786e-05 prot_P24462 [extracellular] + pmet_HMR_0954 [cytosol] → 14,15-EET [cytosol] + H2O [cytosol] + NADP+ [cytosol] | several | - | CYP3A7 | -
HMR_0954No6: (No6) | 2.1786e-05 prot_Q96SQ9 [extracellular] + pmet_HMR_0954 [cytosol] → 14,15-EET [cytosol] + H2O [cytosol] + NADP+ [cytosol] | several | - | CYP2S1 | -
HMR_0954No7: (No7) | 0.0006065 prot_Q9HBI6 [extracellular] + pmet_HMR_0954 [cytosol] → 14,15-EET [cytosol] + H2O [cytosol] + NADP+ [cytosol] | several | - | CYP4F11 | -
HMR_0954No8: (No8) | 2.1786e-05 prot_Q9HCS2 [extracellular] + pmet_HMR_0954 [cytosol] → 14,15-EET [cytosol] + H2O [cytosol] + NADP+ [cytosol] | several | - | CYP4F12 | -
arm_HMR_0955: (arm) | arachidonate + FADH2 + O2 → pmet_HMR_0955 | cytosol | - | CYP2D6 or CYP3A5 or CYP19A1 or CYP1A1 or CYP3A7 or CYP2S1 or CYP4F11 or CYP4F12 | -
HMR_0955No1: (No1) | 2.2694e-06 prot_P10635 [extracellular] + pmet_HMR_0955 [cytosol] → 14,15-EET [cytosol] + FAD [cytosol] + H2O [cytosol] | several | - | CYP2D6 | -
HMR_0955No2: (No2) | 2.2694e-06 prot_P20815 [extracellular] + pmet_HMR_0955 [cytosol] → 14,15-EET [cytosol] + FAD [cytosol] + H2O [cytosol] | several | - | CYP3A5 | -
HMR_0955No3: (No3) | 5.3163e-06 prot_P11511 [extracellular] + pmet_HMR_0955 [cytosol] → 14,15-EET [cytosol] + FAD [cytosol] + H2O [cytosol] | several | - | CYP19A1 | -
HMR_0955No4: (No4) | 2.2694e-06 prot_P04798 [extracellular] + pmet_HMR_0955 [cytosol] → 14,15-EET [cytosol] + FAD [cytosol] + H2O [cytosol] | several | - | CYP1A1 | -
HMR_0955No5: (No5) | 2.2694e-06 prot_P24462 [extracellular] + pmet_HMR_0955 [cytosol] → 14,15-EET [cytosol] + FAD [cytosol] + H2O [cytosol] | several | - | CYP3A7 | -
HMR_0955No6: (No6) | 2.2694e-06 prot_Q96SQ9 [extracellular] + pmet_HMR_0955 [cytosol] → 14,15-EET [cytosol] + FAD [cytosol] + H2O [cytosol] | several | - | CYP2S1 | -
HMR_0955No7: (No7) | 0.0006065 prot_Q9HBI6 [extracellular] + pmet_HMR_0955 [cytosol] → 14,15-EET [cytosol] + FAD [cytosol] + H2O [cytosol] | several | - | CYP4F11 | -
HMR_0955No8: (No8) | 2.2694e-06 prot_Q9HCS2 [extracellular] + pmet_HMR_0955 [cytosol] → 14,15-EET [cytosol] + FAD [cytosol] + H2O [cytosol] | several | - | CYP4F12 | -
arm_HMR_0956: (arm) | arachidonate + FADH2 + O2 → pmet_HMR_0956 | endoplasmic reticulum | - | CYP2D6 or CYP3A5 or CYP19A1 or CYP1A1 or CYP3A7 or CYP2S1 or CYP4F11 or CYP4F12 | -
HMR_0956No1: (No1) | 2.2694e-06 prot_P10635 [extracellular] + pmet_HMR_0956 [endoplasmic reticulum] → 14,15-EET [endoplasmic reticulum] + FAD [endoplasmic reticulum] + H2O [endoplasmic reticulum] | several | - | CYP2D6 | -
HMR_0956No2: (No2) | 2.2694e-06 prot_P20815 [extracellular] + pmet_HMR_0956 [endoplasmic reticulum] → 14,15-EET [endoplasmic reticulum] + FAD [endoplasmic reticulum] + H2O [endoplasmic reticulum] | several | - | CYP3A5 | -
HMR_0956No3: (No3) | 5.3163e-06 prot_P11511 [extracellular] + pmet_HMR_0956 [endoplasmic reticulum] → 14,15-EET [endoplasmic reticulum] + FAD [endoplasmic reticulum] + H2O [endoplasmic reticulum] | several | - | CYP19A1 | -
HMR_0956No4: (No4) | 2.2694e-06 prot_P04798 [extracellular] + pmet_HMR_0956 [endoplasmic reticulum] → 14,15-EET [endoplasmic reticulum] + FAD [endoplasmic reticulum] + H2O [endoplasmic reticulum] | several | - | CYP1A1 | -
HMR_0956No5: (No5) | 2.2694e-06 prot_P24462 [extracellular] + pmet_HMR_0956 [endoplasmic reticulum] → 14,15-EET [endoplasmic reticulum] + FAD [endoplasmic reticulum] + H2O [endoplasmic reticulum] | several | - | CYP3A7 | -
HMR_0956No6: (No6) | 2.2694e-06 prot_Q96SQ9 [extracellular] + pmet_HMR_0956 [endoplasmic reticulum] → 14,15-EET [endoplasmic reticulum] + FAD [endoplasmic reticulum] + H2O [endoplasmic reticulum] | several | - | CYP2S1 | -
HMR_0956No7: (No7) | 0.0006065 prot_Q9HBI6 [extracellular] + pmet_HMR_0956 [endoplasmic reticulum] → 14,15-EET [endoplasmic reticulum] + FAD [endoplasmic reticulum] + H2O [endoplasmic reticulum] | several | - | CYP4F11 | -
HMR_0956No8: (No8) | 2.2694e-06 prot_Q9HCS2 [extracellular] + pmet_HMR_0956 [endoplasmic reticulum] → 14,15-EET [endoplasmic reticulum] + FAD [endoplasmic reticulum] + H2O [endoplasmic reticulum] | several | - | CYP4F12 | -
HMR_0958No1: (No1) | arachidonate [cytosol] + O2 [cytosol] + 0.034722 prot_P09917 [extracellular] → 5(S)-HPETE [cytosol] | several | - | ALOX5 | -
arm_HMR_0960: (arm) | 5(S)-HPETE + 2 GSH → pmet_HMR_0960 | cytosol | - | GPX7 or PRDX6 or GPX8 or GPX4 or GPX2 or GPX3 or GPX1 | -
HMR_0960No1: (No1) | 1.3607e-06 prot_Q96SL4 [extracellular] + pmet_HMR_0960 [cytosol] → 5(S)-HETE [cytosol] + GSSG [cytosol] + H2O [cytosol] | several | - | GPX7 | -
arm_HMR_0969: (arm) | 5(S)-HETE + H+ + NADPH + O2 → pmet_HMR_0969 | cytosol | - | CYP4F11 or CYP4F2 or CYP4F3 | -
HMR_0969No1: (No1) | 0.0006065 prot_Q9HBI6 [extracellular] + pmet_HMR_0969 [cytosol] → 20-hydroxy-5S-HETE [cytosol] + H2O [cytosol] + NADP+ [cytosol] | several | - | CYP4F11 | -
HMR_0969No2: (No2) | 0.0006065 prot_P78329 [extracellular] + pmet_HMR_0969 [cytosol] → 20-hydroxy-5S-HETE [cytosol] + H2O [cytosol] + NADP+ [cytosol] | several | - | CYP4F2 | -
HMR_0969No3: (No3) | 9.1075e-06 prot_Q08477 [extracellular] + pmet_HMR_0969 [cytosol] → 20-hydroxy-5S-HETE [cytosol] + H2O [cytosol] + NADP+ [cytosol] | several | - | CYP4F3 | -
arm_HMR_0973: (arm) | 5(S)-HETE + NADP+ → pmet_HMR_0973 | cytosol | - | DHRS4 or CBR1 | -
HMR_0973No1: (No1) | 1.1431e-06 prot_Q9BTZ2 [extracellular] + pmet_HMR_0973 [cytosol] → 5-oxo-ETE [cytosol] + H+ [cytosol] + NADPH [cytosol] | several | - | DHRS4 | -
HMR_0976No1: (No1) | 5-oxo-ETE [cytosol] + 2 H+ [cytosol] + O2 [cytosol] + 2.1204e-05 prot_P18054 [extracellular] → 5-oxo-12-HETE [cytosol] + H2O [cytosol] | several | - | ALOX12 | -
HMR_0979: HMR 0979 | 5-oxo-12-HETE → 5-oxo-6-trans-LTB4 | cytosol | - | - | -
HMR_0979_REV: (reversible) | 5-oxo-6-trans-LTB4 → 5-oxo-12-HETE | cytosol | - | - | -
arm_HMR_0980_REV: (reversible) (arm) | 5-oxo-12-HETE + H+ + NADPH → pmet_HMR_0980_REV | cytosol | - | DHRS4 or CBR1 | -
HMR_0980_REVNo1: (reversible) (No1) | 1.5518e-06 prot_Q9BTZ2 [extracellular] + pmet_HMR_0980_REV [cytosol] → 5,12-DiHETE [cytosol] + NADP+ [cytosol] | several | - | DHRS4 | -
arm_HMR_0980: (arm) | 5,12-DiHETE + NADP+ → pmet_HMR_0980 | cytosol | - | DHRS4 or CBR1 | -
HMR_0980No1: (No1) | 1.1431e-06 prot_Q9BTZ2 [extracellular] + pmet_HMR_0980 [cytosol] → 5-oxo-12-HETE [cytosol] + H+ [cytosol] + NADPH [cytosol] | several | - | DHRS4 | -
HMR_0980No2: (No2) | 1.1431e-06 prot_P16152 [extracellular] + pmet_HMR_0980 [cytosol] → 5-oxo-12-HETE [cytosol] + H+ [cytosol] + NADPH [cytosol] | several | - | CBR1 | -
arm_HMR_0981: (arm) | 5,12-DiHETE + H+ + NADPH + O2 → pmet_HMR_0981 | cytosol | - | CYP4F11 or CYP4F2 or CYP4F3 | -
HMR_0981No1: (No1) | 0.0006065 prot_Q9HBI6 [extracellular] + pmet_HMR_0981 [cytosol] → 5,12,20-TriHETE [cytosol] + H2O [cytosol] + NADP+ [cytosol] | several | - | CYP4F11 | -
HMR_0981No2: (No2) | 0.0006065 prot_P78329 [extracellular] + pmet_HMR_0981 [cytosol] → 5,12,20-TriHETE [cytosol] + H2O [cytosol] + NADP+ [cytosol] | several | - | CYP4F2 | -
HMR_0981No3: (No3) | 9.1075e-06 prot_Q08477 [extracellular] + pmet_HMR_0981 [cytosol] → 5,12,20-TriHETE [cytosol] + H2O [cytosol] + NADP+ [cytosol] | several | - | CYP4F3 | -
HMR_0980_REVNo2: (reversible) (No2) | 1.5518e-06 prot_P16152 [extracellular] + pmet_HMR_0980_REV [cytosol] → 5,12-DiHETE [cytosol] + NADP+ [cytosol] | several | - | CBR1 | -
arm_HMR_0973_REV: (reversible) (arm) | 5-oxo-ETE + H+ + NADPH → pmet_HMR_0973_REV | cytosol | - | DHRS4 or CBR1 | -
HMR_0973_REVNo1: (reversible) (No1) | 1.5518e-06 prot_Q9BTZ2 [extracellular] + pmet_HMR_0973_REV [cytosol] → 5(S)-HETE [cytosol] + NADP+ [cytosol] | several | - | DHRS4 | -
HMR_0973_REVNo2: (reversible) (No2) | 1.5518e-06 prot_P16152 [extracellular] + pmet_HMR_0973_REV [cytosol] → 5(S)-HETE [cytosol] + NADP+ [cytosol] | several | - | CBR1 | -
HMR_0973No2: (No2) | 1.1431e-06 prot_P16152 [extracellular] + pmet_HMR_0973 [cytosol] → 5-oxo-ETE [cytosol] + H+ [cytosol] + NADPH [cytosol] | several | - | CBR1 | -
HMR_0960No2: (No2) | 1.3275e-08 prot_P30041 [extracellular] + pmet_HMR_0960 [cytosol] → 5(S)-HETE [cytosol] + GSSG [cytosol] + H2O [cytosol] | several | - | PRDX6 | -
HMR_0960No3: (No3) | 1.3607e-06 prot_Q8TED1 [extracellular] + pmet_HMR_0960 [cytosol] → 5(S)-HETE [cytosol] + GSSG [cytosol] + H2O [cytosol] | several | - | GPX8 | -
HMR_0960No4: (No4) | 3.0525e-06 prot_P36969 [extracellular] + pmet_HMR_0960 [cytosol] → 5(S)-HETE [cytosol] + GSSG [cytosol] + H2O [cytosol] | several | - | GPX4 | -
HMR_0960No5: (No5) | 1.3607e-06 prot_P18283 [extracellular] + pmet_HMR_0960 [cytosol] → 5(S)-HETE [cytosol] + GSSG [cytosol] + H2O [cytosol] | several | - | GPX2 | -
HMR_0960No6: (No6) | 1.3607e-06 prot_P22352 [extracellular] + pmet_HMR_0960 [cytosol] → 5(S)-HETE [cytosol] + GSSG [cytosol] + H2O [cytosol] | several | - | GPX3 | -
HMR_0960No7: (No7) | 1.3607e-06 prot_P07203 [extracellular] + pmet_HMR_0960 [cytosol] → 5(S)-HETE [cytosol] + GSSG [cytosol] + H2O [cytosol] | several | - | GPX1 | -
arm_HMR_0963: (arm) | 5(S)-HPETE + 2 GSH → pmet_HMR_0963 | mitochondria | - | GPX7 or PRDX6 or GPX8 or GPX4 or GPX2 or GPX3 or GPX1 | -
HMR_0963No1: (No1) | 1.3607e-06 prot_Q96SL4 [extracellular] + pmet_HMR_0963 [mitochondria] → 5(S)-HETE [mitochondria] + GSSG [mitochondria] + H2O [mitochondria] | several | - | GPX7 | -
HMR_0964No1: (No1) | 5(S)-HETE [mitochondria] + 2 H+ [mitochondria] + O2 [mitochondria] + 2.1204e-05 prot_P18054 [extracellular] → H2O [mitochondria] + leukotriene B4 [mitochondria] | several | - | ALOX12 | -
HMR_0963No2: (No2) | 1.3275e-08 prot_P30041 [extracellular] + pmet_HMR_0963 [mitochondria] → 5(S)-HETE [mitochondria] + GSSG [mitochondria] + H2O [mitochondria] | several | - | PRDX6 | -
HMR_0963No3: (No3) | 1.3607e-06 prot_Q8TED1 [extracellular] + pmet_HMR_0963 [mitochondria] → 5(S)-HETE [mitochondria] + GSSG [mitochondria] + H2O [mitochondria] | several | - | GPX8 | -
HMR_0963No4: (No4) | 3.0525e-06 prot_P36969 [extracellular] + pmet_HMR_0963 [mitochondria] → 5(S)-HETE [mitochondria] + GSSG [mitochondria] + H2O [mitochondria] | several | - | GPX4 | -
HMR_0963No5: (No5) | 1.3607e-06 prot_P18283 [extracellular] + pmet_HMR_0963 [mitochondria] → 5(S)-HETE [mitochondria] + GSSG [mitochondria] + H2O [mitochondria] | several | - | GPX2 | -
HMR_0963No6: (No6) | 1.3607e-06 prot_P22352 [extracellular] + pmet_HMR_0963 [mitochondria] → 5(S)-HETE [mitochondria] + GSSG [mitochondria] + H2O [mitochondria] | several | - | GPX3 | -
HMR_0963No7: (No7) | 1.3607e-06 prot_P07203 [extracellular] + pmet_HMR_0963 [mitochondria] → 5(S)-HETE [mitochondria] + GSSG [mitochondria] + H2O [mitochondria] | several | - | GPX1 | -
HMR_1029No1: (No1) | arachidonate [cytosol] + O2 [cytosol] + 6.0386e-06 prot_P18054 [extracellular] → 12(S)-HPETE [cytosol] | several | - | ALOX12 | -
HMR_1037No1: (No1) | 12(S)-HPETE [cytosol] + 2 GSH [cytosol] + 6.0386e-06 prot_P18054 [extracellular] → 12(S)-HETE [cytosol] + GSSG [cytosol] + H2O [cytosol] | several | - | ALOX12 | -
arm_HMR_1071: (arm) | 12(S)-HETE + H+ + NADPH + O2 → pmet_HMR_1071 | cytosol | - | CYP4F11 or CYP4F2 or CYP4F3 | -
HMR_1071No1: (No1) | 0.0006065 prot_Q9HBI6 [extracellular] + pmet_HMR_1071 [cytosol] → 12,20-diHETE [cytosol] + H2O [cytosol] + NADP+ [cytosol] | several | - | CYP4F11 | -
HMR_1071No2: (No2) | 0.0006065 prot_P78329 [extracellular] + pmet_HMR_1071 [cytosol] → 12,20-diHETE [cytosol] + H2O [cytosol] + NADP+ [cytosol] | several | - | CYP4F2 | -
HMR_1071No3: (No3) | 9.1075e-06 prot_Q08477 [extracellular] + pmet_HMR_1071 [cytosol] → 12,20-diHETE [cytosol] + H2O [cytosol] + NADP+ [cytosol] | several | - | CYP4F3 | -
arm_HMR_1074: (arm) | 12(S)-HETE + H+ + NADH → pmet_HMR_1074 | cytosol | - | PTGR1 or HSD17B12 | -
HMR_1074No1: (No1) | pmet_HMR_1074 [cytosol] + 3.7037e-06 prot_Q14914 [extracellular] → 12-hetre [cytosol] + NAD+ [cytosol] | several | - | PTGR1 | -
arm_HMR_1074_REV: (reversible) (arm) | 12-hetre + NAD+ → pmet_HMR_1074_REV | cytosol | - | PTGR1 or HSD17B12 | -
HMR_1074_REVNo1: (reversible) (No1) | 0.00057249 prot_Q14914 [extracellular] + pmet_HMR_1074_REV [cytosol] → 12(S)-HETE [cytosol] + H+ [cytosol] + NADH [cytosol] | several | - | PTGR1 | -
HMR_1074_REVNo2: (reversible) (No2) | 4.7893e-05 prot_Q53GQ0 [extracellular] + pmet_HMR_1074_REV [cytosol] → 12(S)-HETE [cytosol] + H+ [cytosol] + NADH [cytosol] | several | - | HSD17B12 | -
HMR_1074No2: (No2) | 4.7893e-05 prot_Q53GQ0 [extracellular] + pmet_HMR_1074 [cytosol] → 12-hetre [cytosol] + NAD+ [cytosol] | several | - | HSD17B12 | -
arm_HMR_1043: (arm) | 12(S)-HPETE → pmet_HMR_1043 | cytosol | - | GPX7 or PRDX6 or GPX8 or GPX4 or GPX2 or GPX3 or GPX1 | -
HMR_1043No1: (No1) | 4.1459e-07 prot_Q96SL4 [extracellular] + pmet_HMR_1043 [cytosol] → hepoxilin A3 [cytosol] | several | - | GPX7 | -
arm_HMR_1050: (arm) | GSH + hepoxilin A3 → pmet_HMR_1050 | cytosol | - | MGST1 or GSTO2 or MGST2 or GSTZ1 or GSTM1 or GSTM3 or MGST3 or GSTO1 or GSTM4 or GSTA4 or GSTT1 or GSTK1 or GSTM2 or GSTA1 or GSTA2 | -
HMR_1050No1: (No1) | 2.0276e-07 prot_P10620 [extracellular] + pmet_HMR_1050 [cytosol] → hepoxilin A3-c [cytosol] | several | - | MGST1 | -
arm_HMR_1050_REV: (reversible) (arm) | hepoxilin A3-c → pmet_HMR_1050_REV | cytosol | - | MGST1 or GSTO2 or MGST2 or GSTZ1 or GSTM1 or GSTM3 or MGST3 or GSTO1 or GSTM4 or GSTA4 or GSTT1 or GSTK1 or GSTM2 or GSTA1 or GSTA2 | -
HMR_1050_REVNo1: (reversible) (No1) | 2.8935e-08 prot_P10620 [extracellular] + pmet_HMR_1050_REV [cytosol] → GSH [cytosol] + hepoxilin A3 [cytosol] | several | - | MGST1 | -
arm_HMR_1055: (arm) | H2O + hepoxilin A3 → pmet_HMR_1055 | cytosol | - | EPHX2 or EPHX1 | -
HMR_1055No1: (No1) | 5.5556e-05 prot_P34913 [extracellular] + pmet_HMR_1055 [cytosol] → trioxilin A3 [cytosol] | several | - | EPHX2 | -
arm_HMR_1055_REV: (reversible) (arm) | trioxilin A3 → pmet_HMR_1055_REV | cytosol | - | EPHX2 or EPHX1 | -
HMR_1055_REVNo1: (reversible) (No1) | 5.5556e-05 prot_P34913 [extracellular] + pmet_HMR_1055_REV [cytosol] → H2O [cytosol] + hepoxilin A3 [cytosol] | several | - | EPHX2 | -
arm_HMR_1059: (arm) | H+ + hepoxilin A3 + NADPH + O2 → pmet_HMR_1059 | cytosol | - | CYP4F11 or CYP4F2 or CYP4F3 | -
HMR_1059No1: (No1) | 0.0006065 prot_Q9HBI6 [extracellular] + pmet_HMR_1059 [cytosol] → 20-OH-hepoxilin A3 [cytosol] + H2O [cytosol] + NADP+ [cytosol] | several | - | CYP4F11 | -
HMR_1059No2: (No2) | 0.0006065 prot_P78329 [extracellular] + pmet_HMR_1059 [cytosol] → 20-OH-hepoxilin A3 [cytosol] + H2O [cytosol] + NADP+ [cytosol] | several | - | CYP4F2 | -
HMR_1059No3: (No3) | 9.1075e-06 prot_Q08477 [extracellular] + pmet_HMR_1059 [cytosol] → 20-OH-hepoxilin A3 [cytosol] + H2O [cytosol] + NADP+ [cytosol] | several | - | CYP4F3 | -
arm_HMR_1043_REV: (reversible) (arm) | hepoxilin A3 → pmet_HMR_1043_REV | cytosol | - | GPX7 or PRDX6 or GPX8 or GPX4 or GPX2 or GPX3 or GPX1 | -
HMR_1043_REVNo1: (reversible) (No1) | 4.1459e-07 prot_Q96SL4 [extracellular] + pmet_HMR_1043_REV [cytosol] → 12(S)-HPETE [cytosol] | several | - | GPX7 | -
HMR_1043_REVNo2: (reversible) (No2) | 1.3275e-08 prot_P30041 [extracellular] + pmet_HMR_1043_REV [cytosol] → 12(S)-HPETE [cytosol] | several | - | PRDX6 | -
HMR_1043_REVNo3: (reversible) (No3) | 4.1459e-07 prot_Q8TED1 [extracellular] + pmet_HMR_1043_REV [cytosol] → 12(S)-HPETE [cytosol] | several | - | GPX8 | -
HMR_1043_REVNo4: (reversible) (No4) | 3.0525e-06 prot_P36969 [extracellular] + pmet_HMR_1043_REV [cytosol] → 12(S)-HPETE [cytosol] | several | - | GPX4 | -
HMR_1043_REVNo5: (reversible) (No5) | 4.1459e-07 prot_P18283 [extracellular] + pmet_HMR_1043_REV [cytosol] → 12(S)-HPETE [cytosol] | several | - | GPX2 | -
HMR_1043_REVNo6: (reversible) (No6) | 4.1459e-07 prot_P22352 [extracellular] + pmet_HMR_1043_REV [cytosol] → 12(S)-HPETE [cytosol] | several | - | GPX3 | -
HMR_1043_REVNo7: (reversible) (No7) | 4.1459e-07 prot_P07203 [extracellular] + pmet_HMR_1043_REV [cytosol] → 12(S)-HPETE [cytosol] | several | - | GPX1 | -
HMR_1055_REVNo2: (reversible) (No2) | 0.00020745 prot_P07099 [extracellular] + pmet_HMR_1055_REV [cytosol] → H2O [cytosol] + hepoxilin A3 [cytosol] | several | - | EPHX1 | -
HMR_1055No2: (No2) | 0.00020745 prot_P07099 [extracellular] + pmet_HMR_1055 [cytosol] → trioxilin A3 [cytosol] | several | - | EPHX1 | -
HMR_1050_REVNo2: (reversible) (No2) | 2.8935e-08 prot_Q9H4Y5 [extracellular] + pmet_HMR_1050_REV [cytosol] → GSH [cytosol] + hepoxilin A3 [cytosol] | several | - | GSTO2 | -
HMR_1050_REVNo3: (reversible) (No3) | 2.8935e-08 prot_Q99735 [extracellular] + pmet_HMR_1050_REV [cytosol] → GSH [cytosol] + hepoxilin A3 [cytosol] | several | - | MGST2 | -
HMR_1050_REVNo4: (reversible) (No4) | 2.8935e-08 prot_O43708 [extracellular] + pmet_HMR_1050_REV [cytosol] → GSH [cytosol] + hepoxilin A3 [cytosol] | several | - | GSTZ1 | -
HMR_1050_REVNo5: (reversible) (No5) | 2.8935e-08 prot_P09488 [extracellular] + pmet_HMR_1050_REV [cytosol] → GSH [cytosol] + hepoxilin A3 [cytosol] | several | - | GSTM1 | -
HMR_1050_REVNo6: (reversible) (No6) | 2.8935e-08 prot_P21266 [extracellular] + pmet_HMR_1050_REV [cytosol] → GSH [cytosol] + hepoxilin A3 [cytosol] | several | - | GSTM3 | -
HMR_1050_REVNo7: (reversible) (No7) | 2.8935e-08 prot_O14880 [extracellular] + pmet_HMR_1050_REV [cytosol] → GSH [cytosol] + hepoxilin A3 [cytosol] | several | - | MGST3 | -
HMR_1050_REVNo8: (reversible) (No8) | 2.8935e-08 prot_P78417 [extracellular] + pmet_HMR_1050_REV [cytosol] → GSH [cytosol] + hepoxilin A3 [cytosol] | several | - | GSTO1 | -
HMR_1050_REVNo9: (reversible) (No9) | 2.8935e-08 prot_Q03013 [extracellular] + pmet_HMR_1050_REV [cytosol] → GSH [cytosol] + hepoxilin A3 [cytosol] | several | - | GSTM4 | -
HMR_1050_REVNo10: (reversible) (No10) | 2.8935e-08 prot_O15217 [extracellular] + pmet_HMR_1050_REV [cytosol] → GSH [cytosol] + hepoxilin A3 [cytosol] | several | - | GSTA4 | -
HMR_1050_REVNo11: (reversible) (No11) | 2.8935e-08 prot_Q9Y2Q3 [extracellular] + pmet_HMR_1050_REV [cytosol] → GSH [cytosol] + hepoxilin A3 [cytosol] | several | - | GSTK1 | -
HMR_1050_REVNo12: (reversible) (No12) | 2.8935e-08 prot_P28161 [extracellular] + pmet_HMR_1050_REV [cytosol] → GSH [cytosol] + hepoxilin A3 [cytosol] | several | - | GSTM2 | -
HMR_1050_REVNo13: (reversible) (No13) | 2.8935e-08 prot_P08263 [extracellular] + pmet_HMR_1050_REV [cytosol] → GSH [cytosol] + hepoxilin A3 [cytosol] | several | - | GSTA1 | -
HMR_1050_REVNo14: (reversible) (No14) | 2.8935e-08 prot_P09210 [extracellular] + pmet_HMR_1050_REV [cytosol] → GSH [cytosol] + hepoxilin A3 [cytosol] | several | - | GSTA2 | -
HMR_1050No2: (No2) | 2.0276e-07 prot_Q9H4Y5 [extracellular] + pmet_HMR_1050 [cytosol] → hepoxilin A3-c [cytosol] | several | - | GSTO2 | -
HMR_1050No3: (No3) | 2.0276e-07 prot_Q99735 [extracellular] + pmet_HMR_1050 [cytosol] → hepoxilin A3-c [cytosol] | several | - | MGST2 | -
HMR_1050No4: (No4) | 2.0276e-07 prot_O43708 [extracellular] + pmet_HMR_1050 [cytosol] → hepoxilin A3-c [cytosol] | several | - | GSTZ1 | -
HMR_1050No5: (No5) | 2.0276e-07 prot_P09488 [extracellular] + pmet_HMR_1050 [cytosol] → hepoxilin A3-c [cytosol] | several | - | GSTM1 | -
HMR_1050No6: (No6) | 2.0276e-07 prot_P21266 [extracellular] + pmet_HMR_1050 [cytosol] → hepoxilin A3-c [cytosol] | several | - | GSTM3 | -
HMR_1050No7: (No7) | 2.0276e-07 prot_O14880 [extracellular] + pmet_HMR_1050 [cytosol] → hepoxilin A3-c [cytosol] | several | - | MGST3 | -
HMR_1050No8: (No8) | 2.0276e-07 prot_P78417 [extracellular] + pmet_HMR_1050 [cytosol] → hepoxilin A3-c [cytosol] | several | - | GSTO1 | -
HMR_1050No9: (No9) | 2.0276e-07 prot_Q03013 [extracellular] + pmet_HMR_1050 [cytosol] → hepoxilin A3-c [cytosol] | several | - | GSTM4 | -
HMR_1050No10: (No10) | 2.0276e-07 prot_O15217 [extracellular] + pmet_HMR_1050 [cytosol] → hepoxilin A3-c [cytosol] | several | - | GSTA4 | -
HMR_1050No11: (No11) | 2.0276e-07 prot_Q9Y2Q3 [extracellular] + pmet_HMR_1050 [cytosol] → hepoxilin A3-c [cytosol] | several | - | GSTK1 | -
HMR_1050No12: (No12) | 2.0276e-07 prot_P28161 [extracellular] + pmet_HMR_1050 [cytosol] → hepoxilin A3-c [cytosol] | several | - | GSTM2 | -
HMR_1050No13: (No13) | 2.0276e-07 prot_P08263 [extracellular] + pmet_HMR_1050 [cytosol] → hepoxilin A3-c [cytosol] | several | - | GSTA1 | -
HMR_1050No14: (No14) | 2.0276e-07 prot_P09210 [extracellular] + pmet_HMR_1050 [cytosol] → hepoxilin A3-c [cytosol] | several | - | GSTA2 | -
HMR_1043No2: (No2) | 1.3275e-08 prot_P30041 [extracellular] + pmet_HMR_1043 [cytosol] → hepoxilin A3 [cytosol] | several | - | PRDX6 | -
HMR_1043No3: (No3) | 4.1459e-07 prot_Q8TED1 [extracellular] + pmet_HMR_1043 [cytosol] → hepoxilin A3 [cytosol] | several | - | GPX8 | -
HMR_1043No4: (No4) | 3.0525e-06 prot_P36969 [extracellular] + pmet_HMR_1043 [cytosol] → hepoxilin A3 [cytosol] | several | - | GPX4 | -
HMR_1043No5: (No5) | 4.1459e-07 prot_P18283 [extracellular] + pmet_HMR_1043 [cytosol] → hepoxilin A3 [cytosol] | several | - | GPX2 | -
HMR_1043No6: (No6) | 4.1459e-07 prot_P22352 [extracellular] + pmet_HMR_1043 [cytosol] → hepoxilin A3 [cytosol] | several | - | GPX3 | -
HMR_1043No7: (No7) | 4.1459e-07 prot_P07203 [extracellular] + pmet_HMR_1043 [cytosol] → hepoxilin A3 [cytosol] | several | - | GPX1 | -
HMR_1033No1: (No1) | arachidonate [endoplasmic reticulum] + O2 [endoplasmic reticulum] + 6.0386e-06 prot_P18054 [extracellular] → 12(S)-HPETE [endoplasmic reticulum] | several | - | ALOX12 | -
HMR_1039No1: (No1) | 12(S)-HPETE [endoplasmic reticulum] + 2 GSH [endoplasmic reticulum] + 6.0386e-06 prot_P18054 [extracellular] → 12(S)-HETE [endoplasmic reticulum] + GSSG [endoplasmic reticulum] + H2O [endoplasmic reticulum] | several | - | ALOX12 | -
arm_HMR_1072: (arm) | 12(S)-HETE + H+ + NADPH + O2 → pmet_HMR_1072 | endoplasmic reticulum | - | CYP4F11 or CYP4F2 or CYP4F3 | -
HMR_1072No1: (No1) | 0.0006065 prot_Q9HBI6 [extracellular] + pmet_HMR_1072 [endoplasmic reticulum] → 12,20-diHETE [endoplasmic reticulum] + H2O [endoplasmic reticulum] + NADP+ [endoplasmic reticulum] | several | - | CYP4F11 | -
HMR_1072No2: (No2) | 0.0006065 prot_P78329 [extracellular] + pmet_HMR_1072 [endoplasmic reticulum] → 12,20-diHETE [endoplasmic reticulum] + H2O [endoplasmic reticulum] + NADP+ [endoplasmic reticulum] | several | - | CYP4F2 | -
HMR_1072No3: (No3) | 9.1075e-06 prot_Q08477 [extracellular] + pmet_HMR_1072 [endoplasmic reticulum] → 12,20-diHETE [endoplasmic reticulum] + H2O [endoplasmic reticulum] + NADP+ [endoplasmic reticulum] | several | - | CYP4F3 | -
arm_HMR_1049: (arm) | 12(S)-HPETE → pmet_HMR_1049 | endoplasmic reticulum | - | GPX7 or PRDX6 or GPX8 or GPX4 or GPX2 or GPX3 or GPX1 | -
HMR_1049No1: (No1) | 4.1459e-07 prot_Q96SL4 [extracellular] + pmet_HMR_1049 [endoplasmic reticulum] → hepoxilin A3 [endoplasmic reticulum] | several | - | GPX7 | -
arm_HMR_1057: (arm) | H2O + hepoxilin A3 → pmet_HMR_1057 | endoplasmic reticulum | - | EPHX2 or EPHX1 | -
HMR_1057No1: (No1) | 5.5556e-05 prot_P34913 [extracellular] + pmet_HMR_1057 [endoplasmic reticulum] → trioxilin A3 [endoplasmic reticulum] | several | - | EPHX2 | -
arm_HMR_1057_REV: (reversible) (arm) | trioxilin A3 → pmet_HMR_1057_REV | endoplasmic reticulum | - | EPHX2 or EPHX1 | -
HMR_1057_REVNo1: (reversible) (No1) | 5.5556e-05 prot_P34913 [extracellular] + pmet_HMR_1057_REV [endoplasmic reticulum] → H2O [endoplasmic reticulum] + hepoxilin A3 [endoplasmic reticulum] | several | - | EPHX2 | -
arm_HMR_1061: (arm) | H+ + hepoxilin A3 + NADPH + O2 → pmet_HMR_1061 | endoplasmic reticulum | - | CYP4F11 or CYP4F2 or CYP4F3 | -
HMR_1061No1: (No1) | 0.0006065 prot_Q9HBI6 [extracellular] + pmet_HMR_1061 [endoplasmic reticulum] → 20-OH-hepoxilin A3 [endoplasmic reticulum] + H2O [endoplasmic reticulum] + NADP+ [endoplasmic reticulum] | several | - | CYP4F11 | -
HMR_1061No2: (No2) | 0.0006065 prot_P78329 [extracellular] + pmet_HMR_1061 [endoplasmic reticulum] → 20-OH-hepoxilin A3 [endoplasmic reticulum] + H2O [endoplasmic reticulum] + NADP+ [endoplasmic reticulum] | several | - | CYP4F2 | -
HMR_1061No3: (No3) | 9.1075e-06 prot_Q08477 [extracellular] + pmet_HMR_1061 [endoplasmic reticulum] → 20-OH-hepoxilin A3 [endoplasmic reticulum] + H2O [endoplasmic reticulum] + NADP+ [endoplasmic reticulum] | several | - | CYP4F3 | -
arm_HMR_1049_REV: (reversible) (arm) | hepoxilin A3 → pmet_HMR_1049_REV | endoplasmic reticulum | - | GPX7 or PRDX6 or GPX8 or GPX4 or GPX2 or GPX3 or GPX1 | -
HMR_1049_REVNo1: (reversible) (No1) | 4.1459e-07 prot_Q96SL4 [extracellular] + pmet_HMR_1049_REV [endoplasmic reticulum] → 12(S)-HPETE [endoplasmic reticulum] | several | - | GPX7 | -
HMR_1049_REVNo2: (reversible) (No2) | 1.3275e-08 prot_P30041 [extracellular] + pmet_HMR_1049_REV [endoplasmic reticulum] → 12(S)-HPETE [endoplasmic reticulum] | several | - | PRDX6 | -
HMR_1049_REVNo3: (reversible) (No3) | 4.1459e-07 prot_Q8TED1 [extracellular] + pmet_HMR_1049_REV [endoplasmic reticulum] → 12(S)-HPETE [endoplasmic reticulum] | several | - | GPX8 | -
HMR_1049_REVNo4: (reversible) (No4) | 3.0525e-06 prot_P36969 [extracellular] + pmet_HMR_1049_REV [endoplasmic reticulum] → 12(S)-HPETE [endoplasmic reticulum] | several | - | GPX4 | -
HMR_1049_REVNo5: (reversible) (No5) | 4.1459e-07 prot_P18283 [extracellular] + pmet_HMR_1049_REV [endoplasmic reticulum] → 12(S)-HPETE [endoplasmic reticulum] | several | - | GPX2 | -
HMR_1049_REVNo6: (reversible) (No6) | 4.1459e-07 prot_P22352 [extracellular] + pmet_HMR_1049_REV [endoplasmic reticulum] → 12(S)-HPETE [endoplasmic reticulum] | several | - | GPX3 | -
HMR_1049_REVNo7: (reversible) (No7) | 4.1459e-07 prot_P07203 [extracellular] + pmet_HMR_1049_REV [endoplasmic reticulum] → 12(S)-HPETE [endoplasmic reticulum] | several | - | GPX1 | -
HMR_1057_REVNo2: (reversible) (No2) | 0.00020745 prot_P07099 [extracellular] + pmet_HMR_1057_REV [endoplasmic reticulum] → H2O [endoplasmic reticulum] + hepoxilin A3 [endoplasmic reticulum] | several | - | EPHX1 | -
HMR_1057No2: (No2) | 0.00020745 prot_P07099 [extracellular] + pmet_HMR_1057 [endoplasmic reticulum] → trioxilin A3 [endoplasmic reticulum] | several | - | EPHX1 | -
HMR_1049No2: (No2) | 1.3275e-08 prot_P30041 [extracellular] + pmet_HMR_1049 [endoplasmic reticulum] → hepoxilin A3 [endoplasmic reticulum] | several | - | PRDX6 | -
HMR_1049No3: (No3) | 4.1459e-07 prot_Q8TED1 [extracellular] + pmet_HMR_1049 [endoplasmic reticulum] → hepoxilin A3 [endoplasmic reticulum] | several | - | GPX8 | -
HMR_1049No4: (No4) | 3.0525e-06 prot_P36969 [extracellular] + pmet_HMR_1049 [endoplasmic reticulum] → hepoxilin A3 [endoplasmic reticulum] | several | - | GPX4 | -
HMR_1049No5: (No5) | 4.1459e-07 prot_P18283 [extracellular] + pmet_HMR_1049 [endoplasmic reticulum] → hepoxilin A3 [endoplasmic reticulum] | several | - | GPX2 | -
HMR_1049No6: (No6) | 4.1459e-07 prot_P22352 [extracellular] + pmet_HMR_1049 [endoplasmic reticulum] → hepoxilin A3 [endoplasmic reticulum] | several | - | GPX3 | -
HMR_1049No7: (No7) | 4.1459e-07 prot_P07203 [extracellular] + pmet_HMR_1049 [endoplasmic reticulum] → hepoxilin A3 [endoplasmic reticulum] | several | - | GPX1 | -
arm_HMR_3015: (arm) | arachidonyl-CoA + H2O → pmet_HMR_3015 | peroxisome | - | ACOT7 or ACOT2 or PPT1 or ACOT1 or PPT2 | -
HMR_3015No1: (No1) | 8.4175e-07 prot_O00154 [extracellular] + pmet_HMR_3015 [peroxisome] → arachidonate [peroxisome] + CoA [peroxisome] | several | - | ACOT7 | -
HMR_3015No2: (No2) | 8.4175e-07 prot_P49753 [extracellular] + pmet_HMR_3015 [peroxisome] → arachidonate [peroxisome] + CoA [peroxisome] | several | - | ACOT2 | -
HMR_3015No3: (No3) | 2.442e-05 prot_P50897 [extracellular] + pmet_HMR_3015 [peroxisome] → arachidonate [peroxisome] + CoA [peroxisome] | several | - | PPT1 | -
HMR_3015No4: (No4) | 8.4175e-07 prot_Q86TX2 [extracellular] + pmet_HMR_3015 [peroxisome] → arachidonate [peroxisome] + CoA [peroxisome] | several | - | ACOT1 | -
HMR_3015No5: (No5) | 1.5964e-07 prot_Q9UMR5 [extracellular] + pmet_HMR_3015 [peroxisome] → arachidonate [peroxisome] + CoA [peroxisome] | several | - | PPT2 | -
arm_HMR_0991: (arm) | 15(S)-HPETE → pmet_HMR_0991 | cytosol | - | CYP2D6 or CYP3A5 or CYP19A1 or CYP1A1 or CYP3A7 or CYP2S1 or CYP4F11 or CYP4F12 | -
HMR_0991No1: (No1) | 2.2694e-06 prot_P10635 [extracellular] + pmet_HMR_0991 [cytosol] → 15H-11,12-EETA [cytosol] | several | - | CYP2D6 | -
arm_HMR_0991_REV: (reversible) (arm) | 15H-11,12-EETA → pmet_HMR_0991_REV | cytosol | - | CYP2D6 or CYP3A5 or CYP19A1 or CYP1A1 or CYP3A7 or CYP2S1 or CYP4F11 or CYP4F12 | -
HMR_0991_REVNo1: (reversible) (No1) | 2.2694e-06 prot_P10635 [extracellular] + pmet_HMR_0991_REV [cytosol] → 15(S)-HPETE [cytosol] | several | - | CYP2D6 | -
arm_HMR_0993_REV: (reversible) (arm) | 15(S)-HPETE → pmet_HMR_0993_REV | cytosol | - | CYP2D6 or CYP3A5 or CYP19A1 or CYP1A1 or CYP3A7 or CYP2S1 or CYP4F11 or CYP4F12 | -
HMR_0993_REVNo1: (reversible) (No1) | 2.2694e-06 prot_P10635 [extracellular] + pmet_HMR_0993_REV [cytosol] → 11h-14,15-EETA [cytosol] | several | - | CYP2D6 | -